Pyruvate fermentation to lactate in Schleiferilactobacillus shenzhenensis LY-73

Class: Fermentation. Proteins placed by automatic annotation (unreviewed entries).

Sub-pathway: (S)-lactate from pyruvate
Step 1 of 1: L-lactate dehydrogenase (EC 1.1.1.27). Genes: ldh1 (L248_3178, U4TJK7), ldh (L248_1801, U4TKM1)
  (S)-lactate + NAD(+) = pyruvate + NADH + H(+) [RHEA:23444]
